Organism: Selenihalanaerobacter shriftii. Proteins placed by automatic annotation (unreviewed entries).

Sub-pathway: 2-amino-4-hydroxy-6-hydroxymethyl-7,8-dihydropteridine diphosphate from 7,8-dihydroneopterin triphosphate
Step 3 of 4: dihydroneopterin aldolase (EC 4.1.2.25). Genes: SAMN02745118_02061 (A0A1T4P5D8)
  7,8-dihydroneopterin = 6-hydroxymethyl-7,8-dihydropterin + glycolaldehyde [RHEA:10540]
Step 4 of 4: 2-amino-4-hydroxy-6-hydroxymethyldihydropteridine diphosphokinase (EC 2.7.6.3). Genes: SAMN02745118_02060 (A0A1T4P5V5)
  6-hydroxymethyl-7,8-dihydropterin + ATP = (7,8-dihydropterin-6-yl)methyl diphosphate + AMP + H(+) [RHEA:11412]

Sub-pathway: 7,8-dihydrofolate from 2-amino-4-hydroxy-6-hydroxymethyl-7,8-dihydropteridine diphosphate and 4-aminobenzoate
Step 1 of 2: dihydropteroate synthase (EC 2.5.1.15). Genes: SAMN02745118_02062 (A0A1T4P5Q7)
  (7,8-dihydropterin-6-yl)methyl diphosphate + 4-aminobenzoate = 7,8-dihydropteroate + diphosphate [RHEA:19949]

Pathway: tetrahydrofolate biosynthesis (cofactor biosynthesis) in Selenihalanaerobacter shriftii.
